Glycosylphosphatidylinositol-anchor biosynthesis in Fundulus heteroclitus

Class: Glycolipid biosynthesis. Proteins placed by automatic annotation (unreviewed entries).

Member: phosphatidylinositol N-acetylglucosaminyltransferase (EC 2.4.1.198). Genes: ENSFHEG00000000452.1 (A0A146PC40)
  a 1,2-diacyl-sn-glycero-3-phospho-(1D-myo-inositol) + UDP-N-acetyl-alpha-D-glucosamine = a 6-(N-acetyl-alpha-D-glucosaminyl)-1-(1,2-diacyl-sn-glycero-3-phospho)-1D-myo-inositol + UDP + H(+) [RHEA:14789]
Other members. Genes: ENSFHEG00000003836.1 (A0A146P498), ENSFHEG00000001055.1 (A0A146WQ68), ENSFHEG00000016795.1 (A0A147A567), ENSFHEG00000000978.1 (A0A3Q2NMX6), ENSFHEG00000002432.1 (A0A3Q2NRI3), ENSFHEG00000004572.1 (A0A3Q2NWC7), ENSFHEG00000007280.1 (A0A3Q2P2L0), ENSFHEG00000007323.1 (A0A3Q2P2L4), ENSFHEG00000009377.1 (A0A3Q2P720), ENSFHEG00000015501.1 (A0A3Q2PL62), ENSFHEG00000017380.1 (A0A3Q2PS46), ENSFHEG00000017435.1 (A0A3Q2PS89), ENSFHEG00000020492.1 (A0A3Q2PYX0), ENSFHEG00000018878.1 (A0A3Q2QWK1), ENSFHEG00000018945.1 (A0A3Q2QX54), ENSFHEG00000006603.1 (A0A3Q2SY40), ENSFHEG00000014708.1 (A0A3Q2TCL3), ENSFHEG00000018975.1 (A0A3Q2TLD5)
